Tetrahydrofolate biosynthesis in Roseimicrobium gellanilyticum

Class: Cofactor biosynthesis. Proteins placed by automatic annotation (unreviewed entries).

Sub-pathway: 7,8-dihydrofolate from 2-amino-4-hydroxy-6-hydroxymethyl-7,8-dihydropteridine diphosphate and 4-aminobenzoate
Step 1 of 2: dihydropteroate synthase (EC 2.5.1.15). Genes: DES53_1011035 (A0A366HXF4)
  (7,8-dihydropterin-6-yl)methyl diphosphate + 4-aminobenzoate = 7,8-dihydropteroate + diphosphate [RHEA:19949]

Sub-pathway: 5,6,7,8-tetrahydrofolate from 7,8-dihydrofolate
Step 1 of 1: dihydrofolate reductase (EC 1.5.1.3). Genes: DES53_106299 (A0A366HKF4)
  (6S)-5,6,7,8-tetrahydrofolate + NADP(+) = 7,8-dihydrofolate + NADPH + H(+) [RHEA:15009]

Not placed at a step:
Other members. Genes: DES53_107225 (A0A366HFP5), DES53_104449 (A0A366HN87)
